# Araha.60507s0005 targets

Organism: Arabidopsis halleri
Source: PlantRegMap
Method: promoter motif matches that lie in conserved elements or pass the FunTFBS conservation filter

Targets with a functional binding site (FunTFBS) (296):
Araha.17470s0003, Araha.4092s0009, Araha.5144s0002, Araha.31673s0009, Araha.3134s0002, Araha.7399s0004, Araha.0838s0010, Araha.2674s0001, Araha.24076s0002, Araha.31673s0008, Araha.13532s0009, Araha.27592s0003, Araha.8926s0002, Araha.7513s0016, Araha.16647s0006, Araha.5821s0011, Araha.21147s0002, Araha.3974s0017, Araha.0568s0003, Araha.9062s0005, Araha.5382s0003, Araha.4194s0007, Araha.7640s0001, Araha.2190s0004, Araha.14319s0002,
Araha.1578s0035, Araha.6872s0008, Araha.14758s0006, Araha.5954s0002, Araha.8772s0005, Araha.26667s0006, Araha.26667s0007, Araha.5599s0008, Araha.1956s0005, Araha.1135s0008, Araha.39200s0002, Araha.24198s0001, Araha.22300s0007, Araha.1975s0009, Araha.5150s0008, Araha.0303s0016, Araha.0391s0012, Araha.7389s0002, Araha.20765s0005, Araha.14371s0001, Araha.4260s0005, Araha.1503s0004, Araha.10136s0003, Araha.0443s0003, Araha.13672s0010,
Araha.17647s0001, Araha.9061s0004, Araha.0665s0004, Araha.4538s0015, Araha.0499s0002, Araha.22310s0002, Araha.44914s0003, Araha.28487s0006, Araha.11201s0007, Araha.6499s0001, Araha.7900s0003, Araha.0602s0018, Araha.30680s0007, Araha.12648s0001, Araha.2474s0013, Araha.4629s0011, Araha.4066s0005, Araha.2363s0005, Araha.3539s0019, Araha.38628s0002, Araha.17454s0007, Araha.1602s0010, Araha.4235s0013, Araha.13360s0006, Araha.5821s0012,
Araha.18637s0004, Araha.14182s0005, Araha.4575s0011, Araha.3455s0002, Araha.23747s0003, Araha.12857s0004, Araha.9617s0009, Araha.0098s0002, Araha.1602s0009, Araha.17616s0002, Araha.5534s0011, Araha.1578s0017, Araha.22999s0005, Araha.3199s0022, Araha.16649s0003, Araha.1089s0018, Araha.11010s0004, Araha.12643s0002, Araha.6774s0002, Araha.1578s0024, Araha.12632s0020, Araha.37601s0001, Araha.3403s0010, Araha.11615s0003, Araha.2779s0002,
Araha.11451s0009, Araha.6538s0003, Araha.6556s0006, Araha.3916s0006, Araha.17962s0002, Araha.5099s0008, Araha.0049s0003, Araha.10390s0004, Araha.7904s0009, Araha.2866s0004, Araha.5008s0004, Araha.4857s0001, Araha.15695s0016, Araha.3806s0005, Araha.0391s0001, Araha.15314s0002, Araha.3093s0010, Araha.30300s0003, Araha.6840s0003, Araha.3205s0020, Araha.7624s0002, Araha.19350s0012, Araha.7784s0001, Araha.12666s0017, Araha.9507s0012,
Araha.32949s0003, Araha.4629s0012, Araha.11735s0004, Araha.13692s0016, Araha.1578s0033, Araha.6761s0005, Araha.4820s0018, Araha.10369s0003, Araha.1589s0002, Araha.9442s0005, Araha.15627s0026, Araha.2637s0021, Araha.3931s0005, Araha.8775s0008, Araha.3451s0020, Araha.19411s0003, Araha.3597s0011, Araha.7500s0001, Araha.25299s0013, Araha.3284s0004, Araha.12057s0003, Araha.0503s0007, Araha.4066s0006, Araha.23208s0007, Araha.11551s0011,
Araha.2769s0012, Araha.15891s0002, Araha.1610s0023, Araha.2965s0005, Araha.57496s0002, Araha.1006s0004, Araha.29161s0006, Araha.0293s0004, Araha.19350s0003, Araha.2249s0008, Araha.36677s0001, Araha.9852s0004, Araha.4092s0019, Araha.10159s0001, Araha.24621s0002, Araha.2511s0002, Araha.9074s0001, Araha.1138s0014, Araha.2321s0005, Araha.0299s0003, Araha.25676s0018, Araha.7902s0003, Araha.11551s0016, Araha.10304s0002, Araha.20436s0006,
Araha.3696s0016, Araha.8409s0010, Araha.10219s0005, Araha.17972s0001, Araha.22999s0006, Araha.1975s0008, Araha.12776s0001, Araha.10294s0007, Araha.15627s0012, Araha.11615s0004, Araha.0049s0004, Araha.3093s0019, Araha.11097s0012, Araha.14754s0002, Araha.4790s0002, Araha.12231s0001, Araha.17306s0001, Araha.1578s0034, Araha.8312s0002, Araha.3403s0011, Araha.0838s0011, Araha.11285s0001, Araha.52435s0002, Araha.40054s0001, Araha.11325s0004,
Araha.10590s0001, Araha.1421s0002, Araha.3802s0003, Araha.12857s0005, Araha.6196s0001, Araha.2099s0012, Araha.2280s0009, Araha.3916s0007, Araha.48675s0012, Araha.19721s0001, Araha.2597s0010, Araha.4260s0003, Araha.6365s0014, Araha.7894s0003, Araha.3539s0018, Araha.12619s0008, Araha.5102s0012, Araha.2773s0003, Araha.26563s0006, Araha.6365s0013, Araha.5052s0034, Araha.7111s0004, Araha.7805s0003, Araha.28810s0001, Araha.12581s0006,
Araha.3362s0049, Araha.4092s0008, Araha.18293s0002, Araha.28134s0004, Araha.13672s0004, Araha.3495s0003, Araha.3417s0001, Araha.0898s0005, Araha.25255s0002, Araha.1164s0010, Araha.3837s0017, Araha.4512s0002, Araha.10789s0012, Araha.4138s0002, Araha.23752s0006, Araha.6499s0002, Araha.9274s0004, Araha.28134s0003, Araha.5534s0004, Araha.18278s0005, Araha.11383s0002, Araha.25491s0006, Araha.4309s0017, Araha.1578s0023, Araha.8705s0006,
Araha.7562s0001, Araha.11828s0012, Araha.35300s0005, Araha.2415s0007, Araha.12666s0016, Araha.28036s0002, Araha.7743s0002, Araha.4425s0023, Araha.5618s0016, Araha.2637s0022, Araha.16647s0007, Araha.3842s0008, Araha.10766s0008, Araha.1835s0003, Araha.1435s0009, Araha.35607s0006, Araha.3845s0006, Araha.0354s0001, Araha.2103s0002, Araha.1304s0011, Araha.4235s0014, Araha.7904s0006, Araha.35673s0004, Araha.7406s0010, Araha.57288s0003,
Araha.3712s0003, Araha.21275s0003, Araha.7805s0004, Araha.6174s0017, Araha.1887s0005, Araha.18038s0001, Araha.26165s0002, Araha.19157s0014, Araha.1854s0010, Araha.1949s0009, Araha.0138s0013, Araha.4706s0001, Araha.3205s0021, Araha.3362s0050, Araha.11737s0019, Araha.2031s0005, Araha.28272s0003, Araha.8269s0006, Araha.4229s0015, Araha.5052s0039, Araha.9776s0005

Targets with a motif in a conserved element (874):
Araha.6174s0003, Araha.2321s0001, Araha.0602s0008, Araha.20807s0004, Araha.10230s0004, Araha.21828s0008, Araha.4414s0019, Araha.2878s0027, Araha.10072s0010, Araha.4235s0024, Araha.48675s0010, Araha.9375s0006, Araha.5988s0007, Araha.20846s0006, Araha.0482s0006, Araha.20565s0002, Araha.1389s0001, Araha.3323s0007, Araha.2152s0008, Araha.21372s0001, Araha.3931s0007, Araha.17470s0007, Araha.6196s0008, Araha.3931s0008, Araha.13696s0011,
Araha.8490s0010, Araha.0028s0014, Araha.2687s0008, Araha.15796s0001, Araha.18890s0008, Araha.38602s0002, Araha.12450s0005, Araha.8306s0001, Araha.5101s0011, Araha.13696s0010, Araha.14387s0007, Araha.15933s0001, Araha.11129s0005, Araha.0297s0011, Araha.22310s0001, Araha.4249s0012, Araha.4931s0006, Araha.10122s0001, Araha.2368s0001, Araha.12857s0001, Araha.1373s0013, Araha.10723s0006, Araha.2310s0001, Araha.13116s0007, Araha.25503s0002,
Araha.23368s0017, Araha.11782s0003, Araha.32425s0004, Araha.0568s0006, Araha.2224s0004, Araha.38658s0003, Araha.2310s0008, Araha.0732s0004, Araha.10518s0007, Araha.13672s0008, Araha.3034s0013, Araha.0358s0007, Araha.0358s0002, Araha.1329s0002, Araha.35607s0007, Araha.4747s0007, Araha.4238s0004, Araha.4673s0004, Araha.5499s0005, Araha.10371s0010, Araha.34438s0005, Araha.46415s0001, Araha.0881s0005, Araha.35929s0002, Araha.10249s0002,
Araha.11630s0013, Araha.0310s0007, Araha.12684s0002, Araha.1084s0047, Araha.7612s0016, Araha.2699s0003, Araha.5787s0002, Araha.20405s0001, Araha.8671s0008, Araha.17461s0005, Araha.8816s0002, Araha.6678s0007, Araha.0550s0014, Araha.12216s0003, Araha.9740s0001, Araha.29384s0003, Araha.10772s0002, Araha.18811s0001, Araha.1786s0011, Araha.14899s0001, Araha.49666s0001, Araha.5715s0012, Araha.12648s0003, Araha.14473s0008, Araha.15352s0006,
Araha.1658s0004, Araha.40216s0002, Araha.3597s0002, Araha.12090s0003, Araha.2541s0013, Araha.9570s0010, Araha.12073s0006, Araha.8558s0001, Araha.6094s0004, Araha.57891s0003, Araha.30213s0006, Araha.16074s0001, Araha.1329s0004, Araha.12255s0006, Araha.2124s0002, Araha.26979s0002, Araha.6120s0004, Araha.12133s0005, Araha.1854s0004, Araha.6074s0003, Araha.14397s0002, Araha.9570s0014, Araha.4280s0001, Araha.2123s0003, Araha.1089s0011,
Araha.10220s0003, Araha.4538s0014, Araha.2210s0010, Araha.9836s0002, Araha.3868s0005, Araha.12215s0008, Araha.13904s0003, Araha.10371s0009, Araha.2190s0007, Araha.28944s0005, Araha.5787s0003, Araha.6556s0008, Araha.10789s0002, Araha.13412s0006, Araha.27115s0002, Araha.0650s0010, Araha.0626s0016, Araha.7999s0001, Araha.4706s0025, Araha.1298s0018, Araha.3063s0003, Araha.13825s0007, Araha.16775s0003, Araha.35537s0002, Araha.30828s0005,
Araha.18939s0005, Araha.7904s0017, Araha.46068s0001, Araha.31166s0002, Araha.3685s0008, Araha.18842s0004, Araha.25971s0005, Araha.19157s0003, Araha.6429s0003, Araha.19790s0001, Araha.1643s0001, Araha.0539s0006, Araha.0403s0003, Araha.3455s0007, Araha.13360s0011, Araha.18846s0003, Araha.10220s0005, Araha.10079s0005, Araha.7834s0004, Araha.1407s0039, Araha.3271s0002, Araha.4820s0012, Araha.2099s0007, Araha.13135s0003, Araha.0948s0002,
Araha.16112s0001, Araha.12661s0003, Araha.0838s0008, Araha.16775s0001, Araha.9436s0002, Araha.2210s0004, Araha.1929s0003, Araha.34789s0007, Araha.2163s0003, Araha.5856s0007, Araha.19926s0004, Araha.18948s0001, Araha.24682s0002, Araha.2152s0027, Araha.4486s0006, Araha.20719s0001, Araha.3152s0011, Araha.1658s0005, Araha.41220s0006, Araha.7369s0011, Araha.0028s0009, Araha.13692s0024, Araha.12133s0004, Araha.8578s0004, Araha.32599s0003,
Araha.3761s0002, Araha.6699s0013, Araha.12605s0014, Araha.6678s0008, Araha.16400s0009, Araha.3515s0002, Araha.33366s0006, Araha.2287s0005, Araha.2719s0005, Araha.41220s0005, Araha.4590s0001, Araha.22702s0002, Araha.12913s0006, Araha.18842s0001, Araha.0482s0002, Araha.1407s0001, Araha.43914s0001, Araha.1854s0002, Araha.17080s0005, Araha.5376s0002, Araha.35607s0010, Araha.8490s0014, Araha.3975s0016, Araha.12210s0014, Araha.28272s0006,
Araha.10643s0004, Araha.9128s0002, Araha.34912s0002, Araha.17667s0003, Araha.11754s0003, Araha.2878s0025, Araha.22229s0001, Araha.0539s0005, Araha.2471s0012, Araha.3093s0028, Araha.7206s0012, Araha.19476s0002, Araha.0722s0004, Araha.16400s0010, Araha.14704s0001, Araha.28394s0001, Araha.2296s0006, Araha.1084s0048, Araha.10283s0002, Araha.0971s0013, Araha.12285s0009, Araha.0550s0039, Araha.20713s0001, Araha.12666s0013, Araha.10959s0001,
Araha.8674s0018, Araha.25503s0001, Araha.5498s0026, Araha.12666s0011, Araha.4931s0004, Araha.13692s0020, Araha.3726s0003, Araha.3845s0010, Araha.12798s0005, Araha.16849s0005, Araha.5052s0011, Araha.6997s0008, Araha.10440s0002, Araha.31158s0004, Araha.16250s0001, Araha.9736s0001, Araha.28944s0004, Araha.14758s0012, Araha.2295s0007, Araha.18064s0001, Araha.26867s0001, Araha.3287s0019, Araha.18811s0002, Araha.12033s0001, Araha.10564s0006,
Araha.1614s0002, Araha.17825s0001, Araha.2817s0013, Araha.3111s0011, Araha.12821s0001, Araha.15990s0001, Araha.1412s0011, Araha.3199s0023, Araha.1590s0001, Araha.13660s0003, Araha.5509s0005, Araha.29531s0001, Araha.5636s0006, Araha.30213s0001, Araha.11242s0008, Araha.1084s0042, Araha.4531s0020, Araha.11100s0001, Araha.20713s0002, Araha.16261s0011, Araha.13692s0001, Araha.5953s0004, Araha.2056s0006, Araha.9576s0001, Araha.4260s0006,
Araha.14754s0004, Araha.0632s0014, Araha.1057s0004, Araha.38602s0001, Araha.22650s0003, Araha.0620s0001, Araha.30828s0004, Araha.3974s0004, Araha.0846s0002, Araha.13695s0001, Araha.4673s0005, Araha.3199s0018, Araha.0391s0010, Araha.18756s0009, Araha.2177s0001, Araha.5485s0014, Araha.0529s0003, Araha.25874s0012, Araha.7767s0006, Araha.3390s0006, Araha.17390s0003, Araha.8375s0005, Araha.0602s0003, Araha.0303s0014, Araha.10736s0011,
Araha.28134s0001, Araha.0310s0008, Araha.3212s0009, Araha.0783s0009, Araha.4747s0010, Araha.9950s0006, Araha.13949s0006, Araha.9299s0002, Araha.11355s0009, Araha.4189s0008, Araha.5140s0005, Araha.17406s0007, Araha.7223s0006, Araha.1252s0020, Araha.39079s0006, Araha.29413s0002, Araha.31314s0002, Araha.5856s0010, Araha.24635s0005, Araha.1976s0007, Araha.31279s0004, Araha.12133s0001, Araha.6740s0008, Araha.10220s0004, Araha.14249s0001,
Araha.1084s0043, Araha.6366s0003, Araha.7406s0003, Araha.35400s0008, Araha.1084s0045, Araha.12450s0006, Araha.12795s0010, Araha.1407s0021, Araha.14366s0004, Araha.30213s0005, Araha.1329s0003, Araha.4834s0002, Araha.6003s0001, Araha.1615s0018, Araha.6929s0003, Araha.24867s0004, Araha.13692s0019, Araha.8902s0003, Araha.19350s0010, Araha.5497s0005, Araha.1484s0001, Araha.21058s0001, Araha.8689s0017, Araha.3845s0009, Araha.0138s0009,
Araha.3105s0010, Araha.4249s0003, Araha.5318s0005, Araha.8755s0010, Araha.49047s0002, Araha.13578s0002, Araha.11938s0002, Araha.13512s0004, Araha.21995s0002, Araha.44914s0002, Araha.2152s0013, Araha.8400s0005, Araha.2597s0019, Araha.4706s0023, Araha.1735s0004, Araha.6761s0010, Araha.7363s0003, Araha.12285s0004, Araha.12240s0002, Araha.11754s0001, Araha.8415s0003, Araha.8237s0002, Araha.16804s0013, Araha.0009s0006, Araha.30828s0002,
Araha.21152s0001, Araha.6074s0004, Araha.3403s0016, Araha.33985s0004, Araha.3287s0020, Araha.0838s0009, Araha.11658s0006, Araha.7363s0002, Araha.13825s0008, Araha.18894s0004, Araha.10914s0005, Araha.18696s0009, Araha.2699s0007, Araha.2506s0017, Araha.1062s0009, Araha.2549s0005, Araha.3974s0019, Araha.40357s0004, Araha.18723s0004, Araha.0028s0007, Araha.24506s0008, Araha.1138s0011, Araha.43717s0004, Araha.6751s0001, Araha.0625s0007,
Araha.1474s0003, Araha.25874s0001, Araha.5856s0011, Araha.32978s0004, Araha.27544s0003, Araha.1610s0001, Araha.1084s0056, Araha.19885s0002, Araha.38479s0002, Araha.6699s0011, Araha.5748s0001, Araha.25182s0006, Araha.7999s0005, Araha.3556s0007, Araha.6418s0002, Araha.4056s0012, Araha.0408s0009, Araha.12795s0005, Araha.5052s0031, Araha.0550s0049, Araha.2832s0001, Araha.1835s0006, Araha.7683s0007, Araha.3055s0004, Araha.9544s0002,
Araha.6997s0006, Araha.11024s0006, Araha.4092s0005, Araha.2459s0008, Araha.11100s0002, Araha.33985s0006, Araha.0281s0005, Araha.68467s0004, Araha.16261s0016, Araha.21866s0004, Araha.5777s0005, Araha.1744s0005, Araha.25089s0009, Araha.12795s0011, Araha.15383s0008, Araha.42598s0001, Araha.6170s0002, Araha.2722s0016, Araha.15447s0003, Araha.3837s0013, Araha.16449s0001, Araha.8967s0004, Araha.0626s0013, Araha.4027s0010, Araha.4744s0001,
Araha.1911s0001, Araha.3864s0003, Araha.7720s0002, Araha.26185s0005, Araha.4414s0015, Araha.1486s0003, Araha.12776s0014, Araha.3868s0003, Araha.8490s0011, Araha.3975s0012, Araha.7612s0009, Araha.1615s0009, Araha.31279s0005, Araha.22229s0004, Araha.36143s0003, Araha.12445s0009, Araha.14803s0004, Araha.4629s0029, Araha.2389s0023, Araha.1811s0002, Araha.13428s0005, Araha.2471s0011, Araha.17897s0002, Araha.0971s0006, Araha.0947s0001,
Araha.0881s0017, Araha.7369s0012, Araha.4365s0006, Araha.10780s0003, Araha.14574s0002, Araha.18703s0005, Araha.7904s0014, Araha.9182s0007, Araha.2119s0020, Araha.10781s0001, Araha.13532s0008, Araha.0358s0005, Araha.0398s0001, Araha.24682s0003, Araha.42531s0005, Araha.10772s0003, Araha.15705s0007, Araha.2258s0009, Araha.3451s0021, Araha.0138s0006, Araha.2152s0033, Araha.6040s0004, Araha.4507s0015, Araha.0138s0003, Araha.0024s0006,
Araha.9182s0004, Araha.6365s0009, Araha.7206s0010, Araha.0602s0002, Araha.7885s0004, Araha.43003s0001, Araha.21176s0004, Araha.8824s0001, Araha.9089s0004, Araha.18996s0001, Araha.2549s0003, Araha.11408s0001, Araha.12648s0004, Araha.0529s0004, Araha.13532s0002, Araha.9394s0005, Araha.0881s0016, Araha.21679s0002, Araha.4571s0003, Araha.2773s0012, Araha.0889s0002, Araha.8306s0008, Araha.13526s0005, Araha.2561s0017, Araha.15627s0025,
Araha.14656s0006, Araha.11492s0015, Araha.9614s0002, Araha.7206s0009, Araha.2676s0001, Araha.8400s0003, Araha.1373s0005, Araha.1503s0009, Araha.23368s0008, Araha.6808s0003, Araha.6115s0002, Araha.30133s0004, Araha.3845s0008, Araha.0846s0001, Araha.3015s0005, Araha.2832s0003, Araha.1407s0045, Araha.1786s0003, Araha.19286s0001, Araha.7900s0006, Araha.12666s0012, Araha.2773s0013, Araha.5127s0001, Araha.31379s0003, Araha.5000s0001,
Araha.8755s0009, Araha.2592s0004, Araha.0971s0007, Araha.0550s0054, Araha.3842s0002, Araha.10230s0005, Araha.47708s0006, Araha.20468s0010, Araha.4194s0006, Araha.13924s0004, Araha.32546s0005, Araha.0881s0006, Araha.15719s0013, Araha.0317s0001, Araha.17006s0013, Araha.17267s0003, Araha.4197s0008, Araha.2546s0001, Araha.12666s0008, Araha.13532s0005, Araha.9852s0009, Araha.8372s0002, Araha.2888s0001, Araha.8671s0011, Araha.9614s0012,
Araha.9274s0008, Araha.8409s0007, Araha.24227s0003, Araha.3974s0003, Araha.9474s0002, Araha.4881s0001, Araha.9836s0003, Araha.2389s0026, Araha.4197s0002, Araha.5904s0001, Araha.18319s0004, Araha.41851s0001, Araha.2594s0001, Araha.23435s0004, Araha.5099s0004, Araha.1615s0016, Araha.8824s0002, Araha.12520s0008, Araha.11917s0005, Araha.5658s0013, Araha.1421s0011, Araha.13516s0004, Araha.10643s0005, Araha.12450s0007, Araha.0386s0004,
Araha.19583s0004, Araha.9776s0004, Araha.1610s0002, Araha.4629s0014, Araha.0620s0012, Araha.68467s0003, Araha.3449s0002, Araha.27235s0005, Araha.3152s0006, Araha.4056s0011, Araha.2363s0006, Araha.13360s0007, Araha.25567s0001, Araha.6095s0002, Araha.27544s0002, Araha.9424s0003, Araha.20765s0006, Araha.1845s0002, Araha.43826s0004, Araha.17969s0003, Araha.14169s0012, Araha.20468s0009, Araha.4531s0022, Araha.7513s0017, Araha.12369s0001,
Araha.4200s0007, Araha.2561s0016, Araha.1212s0008, Araha.26207s0002, Araha.4425s0007, Araha.10683s0001, Araha.28413s0001, Araha.14319s0010, Araha.4300s0012, Araha.6515s0002, Araha.13526s0001, Araha.17616s0008, Araha.29284s0008, Araha.6502s0004, Araha.14819s0004, Araha.7254s0006, Araha.6366s0001, Araha.26713s0003, Araha.10643s0018, Araha.11754s0002, Araha.2867s0011, Araha.10781s0002, Araha.1138s0012, Araha.4425s0033, Araha.27834s0002,
Araha.7683s0008, Araha.16220s0003, Araha.1905s0002, Araha.13672s0009, Araha.13526s0004, Araha.0299s0011, Araha.0297s0010, Araha.2056s0004, Araha.1929s0002, Araha.11242s0003, Araha.43914s0003, Araha.11782s0004, Araha.3093s0006, Araha.4425s0029, Araha.4765s0008, Araha.7904s0018, Araha.23208s0012, Araha.40049s0003, Araha.2214s0013, Araha.13406s0006, Araha.6834s0003, Araha.4024s0010, Araha.0625s0001, Araha.0642s0003, Araha.7767s0015,
Araha.12073s0007, Araha.19997s0004, Araha.3015s0004, Araha.2556s0002, Araha.22556s0010, Araha.7206s0011, Araha.5988s0001, Araha.19845s0004, Araha.3595s0001, Araha.1615s0010, Araha.35193s0002, Araha.0650s0014, Araha.11325s0001, Araha.1407s0044, Araha.18075s0004, Araha.2773s0002, Araha.2866s0002, Araha.0297s0005, Araha.0550s0001, Araha.26107s0001, Araha.34496s0004, Araha.1602s0006, Araha.9375s0008, Araha.5006s0027, Araha.2280s0001,
Araha.16359s0001, Araha.7188s0009, Araha.21866s0003, Araha.5102s0008, Araha.52102s0001, Araha.2615s0002, Araha.1159s0002, Araha.3055s0005, Araha.7551s0008, Araha.12210s0013, Araha.0850s0003, Araha.4197s0012, Araha.1819s0004, Araha.7037s0003, Araha.2991s0011, Araha.4229s0019, Araha.3134s0013, Araha.18229s0003, Araha.7037s0002, Araha.51984s0004, Araha.7720s0001, Araha.7961s0007, Araha.7037s0009, Araha.0765s0009, Araha.4080s0005,
Araha.1388s0001, Araha.3974s0001, Araha.12133s0002, Araha.4197s0004, Araha.10766s0006, Araha.13696s0009, Araha.4820s0020, Araha.1407s0046, Araha.12520s0006, Araha.3248s0002, Araha.0529s0005, Araha.9087s0012, Araha.27649s0002, Araha.1644s0004, Araha.4309s0007, Araha.21010s0011, Araha.6257s0013, Araha.6424s0005, Araha.2192s0004, Araha.2597s0021, Araha.10230s0002, Araha.14231s0004, Araha.4300s0005, Araha.10310s0008, Araha.12093s0001,
Araha.3702s0003, Araha.7747s0007, Araha.3113s0003, Araha.18703s0006, Araha.17613s0006, Araha.3202s0015, Araha.5556s0001, Araha.2549s0014, Araha.25182s0007, Araha.27301s0001, Araha.20560s0002, Araha.2773s0023, Araha.3859s0001, Araha.9462s0007, Araha.2452s0003, Araha.13232s0005, Araha.3358s0001, Araha.11451s0008, Araha.38521s0005, Araha.7743s0005, Araha.1647s0001, Araha.19901s0001, Araha.19609s0008, Araha.15429s0007, Araha.2050s0006,
Araha.16057s0002, Araha.6366s0004, Araha.5004s0012, Araha.3224s0001, Araha.0887s0003, Araha.26360s0002, Araha.6604s0002, Araha.42531s0003, Araha.5509s0006, Araha.33615s0005, Araha.13521s0005, Araha.2310s0009, Araha.1615s0014, Araha.9836s0001, Araha.6837s0001, Araha.55154s0002, Araha.5929s0004, Araha.1049s0003, Araha.4940s0006, Araha.3974s0012, Araha.9637s0001, Araha.6742s0004, Araha.10709s0004, Araha.8579s0001, Araha.1615s0017,
Araha.17303s0001, Araha.0009s0003, Araha.48675s0015, Araha.17616s0005, Araha.8636s0002, Araha.1807s0010, Araha.10037s0004, Araha.21176s0006, Araha.38650s0002, Araha.1323s0021, Araha.5199s0001, Araha.9810s0004, Araha.7743s0004, Araha.10371s0007, Araha.22119s0003, Araha.4860s0007, Araha.10914s0008, Araha.3284s0017, Araha.13692s0022, Araha.9216s0001, Araha.3287s0008, Araha.9617s0002, Araha.17454s0008, Araha.15162s0004, Araha.14174s0003,
Araha.0626s0010, Araha.4433s0002, Araha.17735s0002, Araha.0689s0019, Araha.1403s0010, Araha.10643s0014, Araha.26942s0003, Araha.6022s0014, Araha.1138s0009, Araha.4486s0005, Araha.1893s0003, Araha.0626s0015, Araha.9128s0001, Araha.20468s0011, Araha.5438s0011, Araha.21010s0010, Araha.4425s0005, Araha.9361s0003, Araha.4847s0002, Araha.10766s0007, Araha.6424s0013, Araha.0550s0004, Araha.10564s0007, Araha.16452s0001
